MapMan bin: Cell wall organisation > pectin > rhamnogalacturonan II > biosynthesis > 2-keto-3-deoxymanno-octulosonic acid (KDO) biosynthesis > D-arabinose-5-phosphate isomerase
Species: Oryza brachyantha
Database: MapMan bin assignment (PLAZA 5.0)
Identifier: 21.3.3.1.2.1
Parent bin: Cell wall organisation > pectin > rhamnogalacturonan II > biosynthesis > 2-keto-3-deoxymanno-octulosonic acid (KDO) biosynthesis

Genes assigned to this bin (1):
- OB02G13760
